# DNA replication - Serratia plymuthica AS9
KEGG pathway srr03030
Organism: Serratia plymuthica AS9 (Prokaryotes > Bacteria > Enterobacteria > Serratia)
Projected from a reference pathway through KEGG orthologs, so not all of it need apply to this organism.
Class: Genetic Information Processing > Replication and repair

A complex network of interacting proteins and enzymes is required for DNA replication. Generally, DNA replication follows a multistep enzymatic pathway. At the DNA replication fork, a DNA helicase (DnaB or MCM complex) precedes the DNA synthetic machinery and unwinds the duplex parental DNA in cooperation with the SSB or RPA. On the leading strand, replication occurs continuously in a 5 to 3 direction, whereas on the lagging strand, DNA replication occurs discontinuously by synthesis and joining of short Okazaki fragments. In prokaryotes, the leading strand replication apparatus consists of a DNA polymerase (pol III core), a sliding clamp (beta), and a clamp loader (gamma delta complex). The DNA primase (DnaG) is needed to form RNA primers. Normally, during replication of the lagging-strand DNA template, an RNA primer is removed either by an RNase H or by the 5 to 3 exonuclease activity of DNA pol I, and the DNA ligase joins the Okazaki fragments. In eukaryotes, three DNA polymerases (alpha, delta, and epsilon) have been identified. DNA primase forms a permanent complex with DNA polymerase alpha. PCNA and RFC function as a clamp and a clamp loader. FEN 1 and RNase H1 remove the RNA from the Okazaki fragments and DNA ligase I joins the DNA.

## Genes
SerAS9_1890: DNA polymerase II beta subunit [K02345; EC 2.7.7.7]
SerAS9_3422: DNA polymerase II beta subunit [K02345; EC 2.7.7.7]
SerAS9_3351: DNA polymerase II beta subunit [K02345; EC 2.7.7.7]
SerAS9_0836: DNA polymerase III, epsilon subunit [K02342; EC 2.7.7.7]
SerAS9_3964: DNA polymerase III, alpha subunit [K02337; EC 2.7.7.7]
SerAS9_1063: DNA polymerase III, subunits gamma and tau [K02343; EC 2.7.7.7]
SerAS9_1858: DNA polymerase III, delta prime subunit [K02341; EC 2.7.7.7]
SerAS9_1177: DNA polymerase III, delta subunit [K02340; EC 2.7.7.7]
SerAS9_0590: DNA-directed DNA polymerase [K02344; EC 2.7.7.7]
SerAS9_0495: DNA-directed DNA polymerase [K02339; EC 2.7.7.7]
SerAS9_0002: DNA polymerase III, beta subunit [K02338; EC 2.7.7.7]
SerAS9_0264: replicative DNA helicase [K02314; EC 5.6.2.3]
SerAS9_2824: DnaB domain protein helicase domain protein [K02314; EC 5.6.2.3]
SerAS9_4554: replicative DNA helicase [K02314; EC 5.6.2.3]
SerAS9_4407: DNA primase [K02316; EC 2.7.7.101]
SerAS9_4542: single-strand binding protein [K03111]
SerAS9_0835: Ribonuclease H [K03469; EC 3.1.26.4]
SerAS9_3965: Ribonuclease H [K03470; EC 3.1.26.4]
SerAS9_4973: DNA polymerase I [K02335; EC 2.7.7.7]
SerAS9_3635: DNA ligase [K01972; EC 6.5.1.2]
